A KEGG organism pathway
Organism: Bifidobacterium pseudocatenulatum (Prokaryotes > Bacteria > Actinomycetota > Bifidobacterium)
Projected from a reference pathway through KEGG orthologs, so not all of it need apply to this organism.

Genes:
* BBPC_0492: conserved hypothetical protein [K03111]
* BBPC_1629: single-strand DNA-binding protein [K03111]
* BBPC_0003: recombination protein RecF [K03629]
* BBPC_1334: DNA repair protein RecO [K03584]
* BBPC_0148: recombination protein RecR [K06187]
* BBPC_1198: recombinase RecA [K03553]
* BBPC_0973: holliday junction DNA helicase RuvA [K03550]
* BBPC_0972: holliday junction DNA helicase RuvB [K03551; EC 5.6.2.4]
* BBPC_0974: holliday junction resolvase [K01159; EC 3.1.21.10]
* BBPC_0214: ATP-dependent DNA helicase [K03655; EC 5.6.2.4]
* BBPC_1302: DNA polymerase III alpha subunit [K02337; EC 2.7.7.7]
* BBPC_0002: DNA polymerase III beta subunit [K02338; EC 2.7.7.7]
* BBPC_0147: DNA polymerase III gamma and tau subunits [K02343; EC 2.7.7.7]
* BBPC_0903: DNA polymerase III delta subunit [K02340; EC 2.7.7.7]
* BBPC_0171: DNA polymerase III delta' subunit [K02341; EC 2.7.7.7]
* BBPC_0886: putative exonuclease [K02342; EC 2.7.7.7]
* BBPC_0595: primosome assembly protein PriA [K04066; EC 5.6.2.4]

Name of this pathway: Homologous recombination - Bifidobacterium pseudocatenulatum
KEGG pathway bpsc03440
Class: Genetic Information Processing > Replication and repair
